# Furin
Organism: Mus musculus (translated from human by orthology)
Modification: cleavage
Protein name: Furin

Substrates and sites (the sources may list a subunit or partner of the modifying enzyme):
Adam19: Arg204 [HPRD; PMID 12006600, 12058067]
Adamts1: Phe254 [HPRD; PMID 10373500]
Bace1: Glu46 [HPRD; PMID 10887202]
Eda: Arg159 [HPRD; PMID 11416205]
Furin: Arg107 [HPRD; PMID 1629222]; Arg683 [HPRD; PMID 11237874]; Leu708 [HPRD; PMID 11237874]
Itm2c: Arg244 [HPRD; PMID 15606899]
Pmch: Arg146 [HPRD; PMID 10037747]